Bile acid metabolism in Rothia dentocariosa M567
Subsystem of AGORA2 Rothia dentocariosa M567, a genome-scale metabolic model of Rothia dentocariosa M567, version 2.01. It holds 3 reactions and 3 genes.

- 7alpha,12alpha-Dihydroxy-3-oxochol-4-enoate ⇌ H2O + 12alpha-Hydroxy-3-oxochola-4,6-dienoate in the cytosol. 7alpha,12alpha-dihydroxy-3-oxochol-4-enoate hydro-lyase, encoded by WP_004006066.1.
- Glycodeoxycholic Acid + H2O → deoxycholic acid + Glycine + H+ in the extracellular space. Glycodeoxycholate hydrolysis by bile salt hydrolase (EC 3.5.1.24), encoded by WP_004005334.1 or HMPREF0734_RS04565.
- H2O + Taurodeoxycholic acid → deoxycholic acid + Taurine in the extracellular space. Taurodeoxycholate hydrolysis by bile salt hydrolase (EC 3.5.1.24), encoded by WP_004005334.1 or HMPREF0734_RS04565.

Genes: WP_004006066.1, WP_004005334.1, HMPREF0734_RS04565